Pyrroloquinoline quinone biosynthesis in Acinetobacter apis

Class: Cofactor biosynthesis. Proteins placed by automatic annotation (unreviewed entries).

Member: pyrroloquinoline-quinone synthase (EC 1.3.3.11). Genes: pqqC (SAMN05444584_0706, A0A217EEZ6)
  6-(2-amino-2-carboxyethyl)-7,8-dioxo-1,2,3,4,7,8-hexahydroquinoline-2,4-dicarboxylate + 3 O2 = pyrroloquinoline quinone + 2 H2O2 + 2 H2O + H(+) [RHEA:10692]
Member: PqqA peptide cyclase (EC 1.21.98.4). Genes: pqqE (SAMN05444584_0704, A0A217EE29)
  [PQQ precursor protein] + S-adenosyl-L-methionine = E-Y cross-linked-[PQQ precursor protein] + 5'-deoxyadenosine + L-methionine + H(+) [RHEA:56836]
Other members. Genes: pqqD (SAMN05444584_0705, A0A217EE30), pqqB (SAMN05444584_0707, A0A217EE59)
